Organism: Morus notabilis
Source: PlantRegMap
Method: promoter motif matches that lie in conserved elements or pass the FunTFBS conservation filter

Targets with a functional binding site (FunTFBS) (68):
hypothetical, L484_001250, L484_001444, L484_001485, L484_001666, L484_002169, L484_002567, L484_002577, L484_003052, L484_003443, L484_003588, L484_004576, L484_004995, L484_005000, L484_006053, L484_007743, L484_007964, L484_007975, L484_008262, L484_008501, L484_009455, L484_010203, L484_011333, L484_011458, L484_011884,
L484_012065, L484_012066, L484_012239, L484_012449, L484_013106, L484_013555, L484_013894, L484_013964, L484_015006, L484_015489, L484_015540, L484_015900, L484_016407, L484_016858, L484_017689, L484_017810, L484_017961, L484_017974, L484_018006, L484_018821, L484_020588, L484_020620, L484_021591, L484_021885, L484_021989,
L484_022755, L484_022818, L484_023058, L484_023161, L484_023280, L484_023812, L484_024052, L484_024154, L484_024422, L484_024776, L484_024863, L484_026418, L484_026566, L484_026571, L484_026909, L484_027004, L484_027286, L484_027354

Targets with a motif in a conserved element (441):
L484_023358 L484_022436 L484_010237 L484_023799 L484_021745 L484_009800 L484_026589 L484_018757 L484_020841 L484_013607 L484_007182 L484_027754 L484_023447 L484_001659 L484_011528 L484_008101 L484_024321 L484_010557 L484_002760 L484_025849 L484_020522 L484_014999 L484_020701 L484_004365 L484_003929
L484_009517 L484_003411 L484_012799 L484_024410 L484_009984 L484_024226 L484_001993 L484_017857 L484_026781 L484_012530 L484_024768 L484_009963 L484_011894 L484_015374 L484_027037 L484_024779 L484_009050 L484_011946 L484_024217 L484_006287 L484_005316 L484_001987 L484_026690 L484_016410 L484_008293
L484_023345 L484_003089 L484_001984 L484_020213 L484_002669 L484_004073 L484_022223 L484_014223 L484_009058 L484_000694 L484_003045 L484_012607 L484_020344 L484_003229 L484_008701 L484_026079 L484_015357 L484_011451 L484_003869 L484_005298 L484_017459 L484_027828 L484_010918 L484_019319 L484_018381
L484_024541 L484_024870 L484_005309 L484_005972 L484_007440 L484_013172 L484_001946 L484_005699 L484_015860 L484_024240 L484_009803 L484_008676 L484_006342 L484_007825 L484_007368 L484_026307 L484_002063 L484_013668 L484_023274 L484_003407 L484_016149 L484_004093 L484_027375 L484_001488 L484_015072
L484_024134 L484_026570 L484_024845 L484_013770 L484_023452 L484_017615 L484_014866 L484_003270 L484_013945 L484_025387 L484_001174 L484_023896 L484_008835 L484_006014 L484_022619 L484_003806 L484_014879 L484_022578 L484_013453 L484_017463 L484_024312 L484_001521 L484_002166 L484_024094 L484_017693
L484_021483 L484_006145 L484_022271 L484_018025 L484_001168 L484_007116 L484_003240 L484_025580 L484_003049 L484_013781 L484_013151 L484_013888 L484_026930 L484_027306 L484_019049 L484_011436 L484_008846 L484_015694 L484_013454 L484_021990 L484_017819 L484_003647 L484_018109 L484_002336 L484_008695
L484_010475 L484_017881 L484_011888 L484_017657 L484_017109 L484_001787 L484_002602 L484_002982 L484_016903 L484_001342 L484_016415 L484_015208 L484_010161 L484_026568 L484_016769 L484_024399 L484_016292 L484_002390 L484_008184 L484_010660 L484_002781 L484_002751 L484_023721 L484_006288 L484_007918
L484_014397 L484_012770 L484_020261 L484_019093 L484_018651 L484_026245 L484_018565 L484_020677 L484_019856 L484_003630 L484_009889 L484_017412 L484_013994 L484_018699 L484_015774 L484_026794 L484_010270 L484_003061 L484_010617 L484_012111 L484_002184 L484_016051 L484_009654 L484_024452 L484_013569
L484_016712 L484_009733 L484_011276 L484_009305 L484_003445 L484_003547 L484_010303 L484_006173 L484_010153 L484_008018 L484_006830 L484_022165 L484_015219 L484_026993 L484_013608 L484_008056 L484_018287 L484_021388 L484_011057 L484_007012 L484_001722 L484_003902 L484_018661 L484_016524 L484_001520
L484_025634 L484_012845 L484_001610 L484_024257 L484_002458 L484_009758 L484_017876 L484_023973 L484_011777 L484_026826 L484_005849 L484_012087 L484_007995 L484_005273 L484_002423 L484_028031 L484_021216 L484_002168 L484_016668 L484_022721 L484_003345 L484_010437 L484_003492 L484_023483 L484_018450
L484_007373 L484_021996 L484_017770 L484_003117 L484_001627 L484_005244 L484_018223 L484_010155 L484_027270 L484_015457 L484_012624 L484_018702 L484_001068 L484_006050 L484_021675 L484_021469 L484_016779 L484_022758 L484_022473 L484_012165 L484_021834 L484_013732 L484_025124 L484_022263 L484_026809
L484_006851 L484_004465 L484_007954 L484_011554 L484_017075 L484_008919 L484_026802 L484_013129 L484_001048 L484_025287 L484_024405 L484_014725 L484_015228 L484_021289 L484_017955 L484_008502 L484_003639 L484_024515 L484_007374 L484_023448 L484_017701 L484_011891 L484_020130 L484_007468 L484_021764
L484_011027 L484_018819 L484_002096 L484_014841 L484_024622 L484_015126 L484_003654 L484_009624 L484_025448 L484_015266 L484_023725 L484_020408 Beta-glucosidase L484_023314 L484_003209 L484_009137 L484_008612 L484_001705 L484_000854 L484_019706 L484_016948 L484_014104 L484_010105 L484_012561 L484_016336
L484_008611 L484_011961 L484_008900 L484_011315 L484_011828 L484_018501 L484_004324 L484_022613 L484_017413 L484_020548 L484_003848 L484_009689 L484_015289 L484_011893 L484_007774 L484_004544 L484_013603 L484_002296 L484_022120 L484_019274 L484_017211 L484_024859 L484_008929 L484_024513 L484_009547
L484_011379 L484_027886 L484_007236 L484_011699 L484_008249 L484_027159 L484_019982 L484_026622 L484_018700 L484_011001 L484_025327 L484_012521 L484_023376 L484_017662 L484_020402 L484_007162 L484_026910 L484_015434 L484_002600 L484_004817 L484_008053 L484_006504 L484_004452 L484_010899 L484_018625
L484_006767 L484_013377 L484_012168 L484_026138 L484_008062 L484_016952 L484_020672 L484_003424 L484_003984 L484_003121 L484_020699 L484_015153 L484_005927 L484_002582 L484_006695 L484_014876 L484_025744 L484_025909 L484_020678 L484_009438 L484_007953 L484_008508 Aquaporin L484_015674 L484_003446
L484_026771 L484_013801 L484_002323 L484_024314 L484_025724 L484_005435 L484_008958 L484_006446 L484_009406 L484_021337 L484_008928 L484_012545 L484_016658 L484_012745 L484_024006 L484_009740 L484_011265 L484_023051 L484_017385 L484_010516 L484_024757 L484_010947 L484_005315 L484_008197 L484_025366
L484_006141 L484_010696 L484_023158 L484_003213 L484_021695 L484_013031 L484_023318 L484_021122 L484_013689 L484_010720 L484_021308 L484_010513 L484_001570 L484_025110 L484_021000 L484_027110

Regulon: L484_007753 targets
